Telomere Extension By Telomerase

Organism: Gallus gallus
Source: Reactome R-GGA-171319; GO: telomere maintenance via telomerase (GO:0007004)

Inferred computationally, by protein orthology, from the curated human pathway; names of forms and residue numbers follow that pathway's proteins.

PMID: 14685173, 15189140

Parent pathway: Extension of Telomeres

Steps, following the curated links (steps without a link are placed after those that make their inputs):

(1) Alignment Of The RNA Template On The Telomeric Chromosome End
Inputs: Telomerase RNP:G-strand telomeric chromosome end
Outputs: Telomerase RNP Bound and base-paired to the Telomeric Chromosome End
Compartment: nucleoplasm
Where:
  Telomerase RNP:G-strand telomeric chromosome end = complex of Telomeric G-strand chromosome end:Shelterin, RTEL1, Telomerase RNP
  Telomeric G-strand chromosome end:Shelterin = complex of Shelterin complex, polynucleotide
  Shelterin complex = complex of TERF2 homodimer, TERF1 homodimer, Homologues of POT1, 2 TERF2IP, ACD, Ghost homologue of TINF2
  TERF2 homodimer = complex of 2 TERF2
  TERF1 homodimer = complex of 2 TERF1
  Homologues of POT1 = any of POT1
  Telomerase RNP = complex of Ghost homologue of Telomerase RNA Component (TERC), TERT, 2 GAR1, 2 DKC1, WRAP53, 2 Ghost homologue of NOP10, 2 Ghost homologue of NHP2
  Telomerase RNP Bound and base-paired to the Telomeric Chromosome End = complex of Shelterin complex, RTEL1, Telomerase RNP, polynucleotide
PMID: 15189140, 1896088, 16120835, 8413255, 1896089
Leads to: step 2

(2) Elongation Of The Telomeric Chromosome End
Inputs: dGTP + Telomerase RNP Bound and base-paired to the Telomeric Chromosome End + dCTP + TTP + dATP
Outputs: Telomerase RNP:Telomeric Chromosome End with an Additional single Stranded Telomere repeat
Compartment: nucleoplasm
Catalysed by: Telomerase RNP Bound and base-paired to the Telomeric Chromosome End, telomerase activity (EC 2.7.7.49)
Where:
  TTP = dTTP(4-)
  Telomerase RNP:Telomeric Chromosome End with an Additional single Stranded Telomere repeat = complex of Shelterin complex, polynucleotide, RTEL1, Telomerase RNP
PMID: 14630939, 9049315, 15189140, 15776019, 8330740, 9548747, 10825187
Leads to: step 3

(3) Translocation Of Telomerase RNP And Alignment Of RNA Template (TERC) To Extended Single Stranded Telomeric Chromosome-End
Inputs: Telomerase RNP:Telomeric Chromosome End with an Additional single Stranded Telomere repeat
Outputs: Telomerase RNP:Telomeric Chromosome End with an Additional single Stranded Telomere repeat
Compartment: nucleoplasm
PMID: 15189140
Leads to: step 4

(4) Elongation of Extended Telomeric Chromosome End
Inputs: dGTP + Telomerase RNP:Telomeric Chromosome End with an Additional single Stranded Telomere repeat + dCTP + TTP + dATP
Outputs: Telomerase Holoenzyme:Telomeric RNP End with Two Additional Single Stranded Telomere Repeats
Compartment: nucleoplasm
Catalysed by: Telomerase RNP:Telomeric Chromosome End with an Additional single Stranded Telomere repeat, telomerase activity (EC 2.7.7.49)
Where:
  Telomerase Holoenzyme:Telomeric RNP End with Two Additional Single Stranded Telomere Repeats = complex of Shelterin complex, polynucleotide, RTEL1, Telomerase RNP
PMID: 14630939, 9049315, 15189140, 15776019, 8330740, 9548747, 10825187
Leads on, in another pathway, to: Telomere C-strand synthesis initiation

(5) CDK2:CCNA phosphorylates TERF2
Inputs: Telomeric G-strand chromosome end:Shelterin + ATP
Outputs: Telomeric G-strand chromosome end:Shelterin (p-S365-TERF2) + ADP
Compartment: nucleoplasm
Catalysed by: CCNA:p-T160-CDK2, cyclin-dependent protein serine/threonine kinase activity (EC 2.7.11.22)
Where:
  Telomeric G-strand chromosome end:Shelterin (p-S365-TERF2) = complex of Shelterin complex (p-S365-TERF2), polynucleotide
  Shelterin complex (p-S365-TERF2) = complex of TERF1 homodimer, Homologues of POT1, p-S365-TERF2 homodimer, 2 TERF2IP, ACD, Ghost homologue of TINF2
  p-S365-TERF2 homodimer = complex of 2 phospho-TERF2
  phospho-TERF2: with O-phospho-L-serine at 365
  CCNA:p-T160-CDK2 = complex of CCNA, p-T160-CDK2
  CCNA = any of CCNA1, CCNA2
  p-T160-CDK2: with O-phospho-L-threonine at 160
PMID: 31723267
Leads to: step 6

(6) PP6-PPP6R3 dephosphorylates TERF2
Inputs: Telomeric G-strand chromosome end:Shelterin (p-S365-TERF2) + H2O
Outputs: Telomeric G-strand chromosome end:Shelterin + Pi
Compartment: nucleoplasm
Catalysed by: PP6-PPP6R3, protein serine/threonine phosphatase activity (EC 3.1.3.16)
Where:
  PP6-PPP6R3 = complex of PPP6R3, PPP6C (RCJMB04_23h2), ANKRD28
PMID: 31723267
Leads to: step 5

(7) DKC1 binds SHQ1
Inputs: SHQ1 + DKC1
Outputs: DKC1:SHQ1
Compartment: nucleoplasm
Where:
  DKC1:SHQ1 = complex of SHQ1, DKC1
PMID: 19383767, 29178645, 19734544

Participating genes (17): ACD, ANKRD28, CCNA1, CCNA2, CDK2, DKC1, GAR1, POT1, PPP6R3, RCJMB04_23h2, RTEL1, SHQ1, TERF1, TERF2, TERF2IP, TERT, WRAP53